Phytohormone action > auxin > biosynthesis > indole-3-pyruvic acid (IPyA) pathway
Zostera marina, MapMan bin assignment (PLAZA 5.0)

Identifier: 11.2.1.1
Parent bin: Phytohormone action > auxin > biosynthesis
Child terms with annotated genes: Phytohormone action > auxin > biosynthesis > indole-3-pyruvic acid (IPyA) pathway > tryptophan aminotransferase (2); Phytohormone action > auxin > biosynthesis > indole-3-pyruvic acid (IPyA) pathway > flavin-dependent monooxygenase (YUCCA) (8)

Phytohormone action > auxin > biosynthesis > indole-3-pyruvic acid (IPyA) pathway > tryptophan aminotransferase (2):
- Zosma06g06220
- Zosma05g31190

Phytohormone action > auxin > biosynthesis > indole-3-pyruvic acid (IPyA) pathway > flavin-dependent monooxygenase (YUCCA) (8):
- Zosma01g06240
- Zosma05g07370
- Zosma01g06000
- Zosma06g02500
- Zosma04g25860
- Zosma02g06810
- Zosma05g27350
- Zosma01g29810
